A KEGG organism pathway
Organism: Alistipes finegoldii (Prokaryotes > Bacteria > Bacteroidota > Alistipes)
Derived from the reference map by orthology, which does not show that the pathway is active here.

[Reaction sequence 1 (genes listed for only part of it)]
1. Propanoyl-CoA => (S)-Methylmalonyl-CoA. Reaction R01859. No gene is listed for this step.
2. (S)-Methylmalonyl-CoA <=> (R)-Methylmalonyl-CoA. (R)-Methylmalonyl-CoA <=> (S)-Methylmalonyl-CoA (R02765, EC 5.1.99.1). Catalysed by methylmalonyl-CoA/ethylmalonyl-CoA epimerase: Alfi_2933.
3. (R)-Methylmalonyl-CoA <=> Succinyl-CoA (R00833, EC 5.4.99.2). Catalysed by methylmalonyl-CoA mutase: Alfi_2389, Alfi_2390.

[Further reactions]
  L-Leucine <=> 4-Methyl-2-oxopentanoate. L-Leucine + 2-Oxoglutarate <=> 4-Methyl-2-oxopentanoate + L-Glutamate (R01090, EC 2.6.1.42). Catalysed by branched-chain amino acid aminotransferase: Alfi_1490.
  Enzyme N6-(dihydrolipoyl)lysine => Enzyme N6-(lipoyl)lysine. Enzyme N6-(dihydrolipoyl)lysine + NAD+ <=> Enzyme N6-(lipoyl)lysine + NADH + H+ (R07618, EC 1.8.1.4). Catalysed by dihydrolipoyl dehydrogenase: Alfi_3291.
  L-Valine <=> 3-Methyl-2-oxobutanoic acid. L-Valine + 2-Oxoglutarate <=> 3-Methyl-2-oxobutanoic acid + L-Glutamate (R01214, EC 2.6.1.42). Catalysed by branched-chain amino acid aminotransferase: Alfi_1490.
  L-Isoleucine <=> (S)-3-Methyl-2-oxopentanoic acid. L-Isoleucine + 2-Oxoglutarate <=> (S)-3-Methyl-2-oxopentanoic acid + L-Glutamate (R02199, EC 2.6.1.42). Catalysed by branched-chain amino acid aminotransferase: Alfi_1490.

This pathway is Valine, leucine and isoleucine degradation - Alistipes finegoldii.
KEGG pathway afd00280
Class: Metabolism > Amino acid metabolism
